Hormone signaling - Echinops telfairi (small Madagascar hedgehog)
KEGG pathway etf04081
Organism: Echinops telfairi (small Madagascar hedgehog) (Eukaryotes > Animals > Mammals > other Eutheria)
The steps and any description are KEGG's general ones. This genome's genes are matched to them by orthology.
Class: Environmental Information Processing > Signaling molecules and interaction

Interactions and regulation (reference wiring, genes placed by orthology):
* Key: -> activation, -| inhibition, => induced expression, =| repressed expression, --- binding, -+- dissociation, ..> indirect effect, -/- lost interaction, ... state change.
* TRH -> TRHR/101658791 [TRHR]/101663878 [TRHR]
* TRHR/101658791 [TRHR]/101663878 [TRHR] -> GNA11 group (GNA11, GNA14, GNA15, GNB1, GNB2, GNB3, GNB4, GNB5, GNG2, GNG3, GNG4, GNG7, GNG8, GNG10, GNG11, GNG14, GNG12, GNG13, GNGT1, GNGT2, 101637893 [GNAQ], 101659312 [GNG5], 101661086 [GNG5], 115868780 [GNG5], 115869401 [GNG5], 115869664 [GNG5], 115869972 [GNG5], 115871023 [GNG5], 115872076 [GNG5], 115873712 [GNG5], 115868657 [GNG8], 115872073 [GNG12])
* GNA11 group -> PLCB1 group (PLCB1, PLCB3, PLCB4, 101650582 [PLCB])
* NPPA -> NPR1; NPR3
* NPR1 -> 3',5'-Cyclic GMP
* 3',5'-Cyclic GMP -> PRKG1/PRKG2
* NPR3 -> GNAI2 group (GNAI2, GNAI3, GNAI1, GNAO1, GNB1, GNB2, GNB3, GNB4, GNB5, GNG2, GNG3, GNG4, GNG7, GNG8, GNG10, GNG11, GNG14, GNG12, GNG13, GNGT1, GNGT2, 101659312 [GNG5], 101661086 [GNG5], 115868780 [GNG5], 115869401 [GNG5], 115869664 [GNG5], 115869972 [GNG5], 115871023 [GNG5], 115872076 [GNG5], 115873712 [GNG5], 115868657 [GNG8], 115872073 [GNG12])
* GNAI2 group -| ADCY1 group (ADCY1, ADCY2, ADCY3, ADCY4, ADCY5, ADCY6, ADCY7, ADCY8, ADCY9)
* ADCY1 group -> 3',5'-Cyclic AMP
* 3',5'-Cyclic AMP -> PRKACA/PRKACB
* Urodilatin -> NPR3; NPR1
* GHRH -> GHRHR
* GHRHR -> GNB1 group (GNB1, GNB2, GNB3, GNB4, GNB5, GNG2, GNG3, GNG4, GNG7, GNG8, GNG10, GNG11, GNG14, GNG12, GNG13, GNGT1, GNGT2, 101650626 [GNAS], 101654894 [GNAS], 101659312 [GNG5], 101661086 [GNG5], 115868780 [GNG5], 115869401 [GNG5], 115869664 [GNG5], 115869972 [GNG5], 115871023 [GNG5], 115872076 [GNG5], 115873712 [GNG5], 115868657 [GNG8], 115872073 [GNG12])
* GNB1 group -> ADCY1 group
* SST -> SSTR1 group (SSTR1, SSTR2, SSTR3, SSTR5)
* SSTR1 group -> GNAI2 group
* GNRH1 -> GNRHR/101659402 [GNRHR]
* GNRHR/101659402 [GNRHR] -> GNA11 group; GNB1 group
* CRH group (CRH, UCN, UCN2, UCN3) -> CRHR1/CRHR2
* CRHR1/CRHR2 -> GNA11 group; GNAI2 group; GNB1 group
* NPPC -> NPR2; NPR3
* NPR2 -> 3',5'-Cyclic GMP
* L-Noradrenaline/L-Adrenaline -> ADRA1A/ADRA1B/ADRA1D; ADRA2A/ADRA2B; ADRB1/ADRB2/ADRB3
* ADRB1/ADRB2/ADRB3 -> GNB1 group; GNAI2 group
* ADRA2A/ADRA2B -> GNAI2 group
* ADRA1A/ADRA1B/ADRA1D -> GNA11 group
* PRLH -> PRLHR
* PRLHR -> GNA11 group; GNAI2 group
* HCRTR1/HCRTR2 -> GNA11 group; GNB1 group
* AGT -> AGTR1; AGTR2
* AGTR2 -> GNAI2 group
* GNAI2 group -> NOS1
* AGTR1 -> GNA11 group
* HAMP -| SLC40A1
* Dopamine -> DRD1/DRD5; DRD2/DRD3/DRD4; the complex of DRD1 + DRD2
* DRD2/DRD3/DRD4 -> GNAI2 group
* DRD1/DRD5 -> GNB1 group
* DRD1 -> GNA11 group
* DRD1 --- DRD2
* PMCH -> MCHR1/MCHR2
* MCHR1/MCHR2 -> GNA11 group; GNAI2 group
* OXT -> OXTR
* OXTR -> GNA11 group
* 101640738 [AVP] group (101640738 [AVP], 101641055 [AVP], 101659996 [AVP], 101660305 [AVP]) -> AVPR1A/AVPR1B; AVPR2
* AVPR2 -> GNA11 group
* AVPR1A/AVPR1B -> GNB1 group
* IGF1/IGF2 -> IGF1R
* IGF1R -> IRS1/IRS2/IRS4
* IRS1/IRS2/IRS4 -> PIK3CD group (PIK3CD, PIK3CA, PIK3CB, PIK3R1, PIK3R2, 101657368 [PIK3R1_2_3])
* INS -> INSR
* INSR -> IRS1/IRS2/IRS4
* GCG -> GCGR
* GCGR -> GNB1 group; GNA11 group
* PDYN -> OPRD1/OPRK1/OPRL1
* OPRD1/OPRK1/OPRL1 -> GNA11 group; GNAI2 group
* TSHB/CGA -> TSHR
* TSHR -> GNB1 group; GNA11 group
* 101659532 [GH] -> GHR
* GHR -> JAK2
* JAK2 -> 101661325 [STAT5A]/101661010 [STAT5B]
* beta-Endorphin -> OPRD1/OPRK1/OPRL1
* IAPP -> CALCR/RAMP1/RAMP2
* CALCR/RAMP1/RAMP2 -> GNB1 group
* EPO -> EPOR
* EPOR -> JAK2
* GHRL -> GHSR
* GHSR -> GNB1 group; GNA11 group
* FSHB/CGA -> FSHR
* FSHR -> GNB1 group
* 3',5'-Cyclic AMP -> RAPGEF3/RAPGEF4
* LHB/CGA -> LHCGR
* LHCGR -> GNB1 group; GNA11 group
* alpha-Melanotropin/beta-Melanotropin/gamma-Melanotropin -> MC2R/MC4R
* MC2R/MC4R -> GNB1 group; GNAI2 group; GNA11 group
* Corticotropin -> MC2R/MC4R
* GAST -> CCKBR
* CCKBR -> GNA11 group; GNA12 group (GNA12, GNA13, GNB1, GNB2, GNB3, GNB4, GNB5, GNG2, GNG3, GNG4, GNG7, GNG8, GNG10, GNG11, GNG14, GNG12, GNG13, GNGT1, GNGT2, 101659312 [GNG5], 101661086 [GNG5], 115868780 [GNG5], 115869401 [GNG5], 115869664 [GNG5], 115869972 [GNG5], 115871023 [GNG5], 115872076 [GNG5], 115873712 [GNG5], 115868657 [GNG8], 115872073 [GNG12])
* GNA12 group -> RHOA
* GUCA2B/GUCA2A -> GUCY2C
* GUCY2C -> 3',5'-Cyclic GMP
* CCK -> CCKAR/CCKBR
* CCKAR/CCKBR -> GNA11 group; GNA12 group
* GIP -> GIPR
* GIPR -> GNB1 group
* PRL -> PRLR
* PRLR -> JAK2
* JAK2 -> STAT3/101661325 [STAT5A]/101661010 [STAT5B]
* Triiodothyronine -> THRA/THRB/101663528 [THRA]
* VIP -> VIPR1
* VIPR1 -> GNB1 group; GNAI2 group; GNA11 group
* Glucagon-like peptide 1 -> GLP1R
* GLP1R -> GNB1 group; GNA11 group
* CALCB/101653583 [CALC] -> CALCR
* CALCR -> GNB1 group; GNAI2 group; GNA11 group
* Triiodothyronine -> ITGAV/ITGB3
* ITGAV/ITGB3 -> PLCB1 group; SRC
* Thyroxine -> ITGAV/ITGB3
* Calcitonin gene-related peptide 1/Calcitonin gene-related peptide 2 -> CALCR
* MLN -> MLNR
* AMH -> AMHR2
* AMHR2 -> SMAD1/SMAD5/SMAD9
* AMHR2 --- ACVR1/BMPR1A/BMPR1B
* SMAD1/SMAD5/SMAD9 -> SMAD4
* Estradiol-17beta -> ESR1/ESR2; GPER1
* GPER1 -> GNB1 group
* ESR1/ESR2 -> SRC
* SRC -> PIK3CD group
* PTH -> PTH1R
* PTH1R -> GNA11 group; GNB1 group
* PTHLH -> PTH1R
* ADIPOQ -> ADIPOR1/ADIPOR2
* ADIPOR1/ADIPOR2 -> APPL1
* APPL1 -> STK11
* LEP -> LEPR
* LEPR -> JAK2
* THPO -> MPL
* MPL -> JAK2

Genes:
* PIK3CD (101640675): phosphatidylinositol 4,5-bisphosphate 3-kinase catalytic subunit delta isoform [K00922; EC 2.7.1.153]
* PIK3CA (101641853): phosphatidylinositol 4,5-bisphosphate 3-kinase catalytic subunit alpha isoform [K00922; EC 2.7.1.153]
* PIK3CB (101654217): phosphatidylinositol 4,5-bisphosphate 3-kinase catalytic subunit beta isoform [K00922; EC 2.7.1.153]
* DIO1 (101655004): type I iodothyronine deiodinase isoform X1 [K01562; EC 1.21.99.4]
* PIK3R1 (101655654): phosphatidylinositol 3-kinase regulatory subunit alpha isoform X1 [K02649]
* 101657368: phosphoinositide-3-kinase regulatory subunit alpha/beta/delta [K02649]
* PIK3R2 (101659995): phosphatidylinositol 3-kinase regulatory subunit beta [K02649]
* ADRA1A (101661011): alpha-1A adrenergic receptor [K04135]
* ADRA1B (101639901): alpha-1B adrenergic receptor [K04136]
* ADRA1D (101662191): alpha-1D adrenergic receptor [K04137]
* ADRA2A (101660340): alpha-2A adrenergic receptor [K04138]
* ADRA2B (101646045): alpha-2B adrenergic receptor [K04139]
* ADRB1 (101640655): beta-1 adrenergic receptor [K04141]
* ADRB2 (101661554): beta-2 adrenergic receptor [K04142]
* ADRB3 (101645981): beta-3 adrenergic receptor [K04143]
* DRD1 (101638207): D(1A) dopamine receptor [K04144]
* DRD2 (101646089): D(2) dopamine receptor isoform X3 [K04145]
* DRD3 (101651277): D(3) dopamine receptor isoform X1 [K04146]
* DRD4 (101648333): D(4) dopamine receptor [K04147]
* AGTR1 (101646805): type-1 angiotensin II receptor [K04166]
* AGTR2 (101644483): angiotensin II receptor type 2 [K04167]
* CCKAR (101651778): cholecystokinin receptor type A [K04194]
* CCKBR (101649473): gastrin/cholecystokinin type B receptor [K04195]
* MC2R (101646149): melanocortin 2 receptor [K04200]
* MC4R (101658138): melanocortin 4 receptor [K04202]
* OPRD1 (101649402): delta-type opioid receptor [K04213]
* OPRK1 (101659781): kappa-type opioid receptor [K04214]
* OPRL1 (101654682): nociceptin receptor [K04216]
* SSTR1 (101660418): somatostatin receptor 1 [K04217]
* SSTR2 (101642576): somatostatin receptor 2 [K04218]
* SSTR3 (101657282): somatostatin receptor 3 [K04219]
* SSTR5 (101653665): somatostatin receptor 5 [K04221]
* AVPR1A (101640456): vasopressin V1a receptor [K04226]
* AVPR1B (101649150): vasopressin V1b receptor [K04227]
* AVPR2 (101663694): arginine vasopressin receptor 2 [K04228]
* OXTR (101646351): oxytocin receptor [K04229]
* HCRTR1 (101642149): hypocretin (orexin) receptor 1 [K04238]
* HCRTR2 (101638828): hypocretin (orexin) receptor 2 [K04239]
* GPER1 (101659430): G-protein coupled estrogen receptor 1 [K04246]
* FSHR (101639816): follicle stimulating hormone receptor [K04247]
* LHCGR (101639820): lutropin-choriogonadotropic hormone receptor [K04248]
* TSHR (101664609): thyrotropin receptor [K04249]
* GNRHR (101644460): gonadotropin-releasing hormone receptor [K04280]
* 101659402: gonadotropin-releasing hormone receptor [K04280]
* TRHR (101639158): thyrotropin-releasing hormone receptor [K04282]
* 101658791: thyrotropin-releasing hormone receptor-like [K04282]
* 101663878: thyrotropin-releasing hormone receptor-like [K04282]
* GHSR (101645941): growth hormone secretagogue receptor [K04284]
* PRLHR (101663592): prolactin releasing hormone receptor [K04314]
* MCHR1 (101645178): melanin-concentrating hormone receptor 1 [K04320]
* PRKACA (101645802): cAMP-dependent protein kinase catalytic subunit alpha isoform X2 [K04345; EC 2.7.11.11]
* PRKACB (101649991): cAMP-dependent protein kinase catalytic subunit beta isoform X1 [K04345; EC 2.7.11.11]
* GNA12 (101637962): guanine nucleotide-binding protein subunit alpha-12 [K04346]
* GNG14 (115869515): putative guanine nucleotide-binding protein G(I)/G(S)/G(O) subunit gamma-14 [K04347]
* GNG12 (115870155): guanine nucleotide-binding protein G(I)/G(S)/G(O) subunit gamma-12 [K04347]
* 115872073: putative guanine nucleotide-binding protein G(I)/G(S)/G(O) subunit gamma-14 [K04347]
* RAPGEF4 (101661303): rap guanine nucleotide exchange factor 4 isoform X1 [K04351]
* JAK2 (101659376): tyrosine-protein kinase JAK2 isoform X1 [K04447; EC 2.7.10.2]
* SMAD4 (101648760): mothers against decapentaplegic homolog 4 [K04501]
* RHOA (101662299): transforming protein RhoA [K04513]
* INS (101641705): insulin [K04526]
* INSR (101657077): insulin receptor [K04527; EC 2.7.10.1]
* GNAO1 (101660148): guanine nucleotide-binding protein G(o) subunit alpha isoform X1 [K04534]
* GNB1 (101650965): guanine nucleotide-binding protein G(I)/G(S)/G(T) subunit beta-1 [K04536]
* GNB2 (101648866): guanine nucleotide-binding protein G(I)/G(S)/G(T) subunit beta-2 [K04537]
* GNB4 (101642783): guanine nucleotide-binding protein subunit beta-4 [K04538]
* GNB5 (101663735): guanine nucleotide-binding protein subunit beta-5 [K04539]
* GNG3 (115871448): guanine nucleotide-binding protein G(I)/G(S)/G(O) subunit gamma-3 [K04540]
* GNG4 (101643112): guanine nucleotide-binding protein G(I)/G(S)/G(O) subunit gamma-4 [K04541]
* 101659312: guanine nucleotide-binding protein G(I)/G(S)/G(O) subunit gamma-5-like [K04542]
* 101661086: guanine nucleotide-binding protein G(I)/G(S)/G(O) subunit gamma-5 [K04542]
* 115868780: guanine nucleotide-binding protein G(I)/G(S)/G(O) subunit gamma-5-like [K04542]
* 115869401: guanine nucleotide-binding protein G(I)/G(S)/G(O) subunit gamma-5-like [K04542]
* 115869664: guanine nucleotide-binding protein G(I)/G(S)/G(O) subunit gamma-5-like [K04542]
* 115869972: guanine nucleotide-binding protein G(I)/G(S)/G(O) subunit gamma-5 [K04542]
* 115871023: guanine nucleotide-binding protein G(I)/G(S)/G(O) subunit gamma-5-like [K04542]
* 115872076: guanine nucleotide-binding protein G(I)/G(S)/G(O) subunit gamma-5-like [K04542]
* 115873712: guanine nucleotide-binding protein G(I)/G(S)/G(O) subunit gamma-5-like [K04542]
* GNG7 (115873058): guanine nucleotide-binding protein G(I)/G(S)/G(O) subunit gamma-7 [K04543]
* 115868657: guanine nucleotide-binding protein G(I)/G(S)/G(O) subunit gamma-8-like [K04544]
* GNG8 (115870368): guanine nucleotide-binding protein G(I)/G(S)/G(O) subunit gamma-8 [K04544]
* GNG10 (115871976): guanine nucleotide-binding protein G(I)/G(S)/G(O) subunit gamma-10 [K04545]
* GNG11 (101646564): guanine nucleotide-binding protein G(I)/G(S)/G(O) subunit gamma-11 [K04546]
* GNG13 (101653350): guanine nucleotide-binding protein G(I)/G(S)/G(O) subunit gamma-13 [K04547]
* GNGT1 (101646247): guanine nucleotide-binding protein G(T) subunit gamma-T1 [K04548]
* GNGT2 (115872861): guanine nucleotide-binding protein G(I)/G(S)/G(O) subunit gamma-T2 [K04549]
* CALCR (101653453): calcitonin receptor [K04576]
* CRHR1 (101648674): corticotropin releasing hormone receptor 1 [K04578]
* CRHR2 (101651659): corticotropin releasing hormone receptor 2 [K04579]
* GIPR (101650883): gastric inhibitory polypeptide receptor [K04580]
* GLP1R (101640706): glucagon-like peptide 1 receptor [K04581]
* GCGR (101647442): glucagon receptor [K04583]
* GHRHR (101653021): growth hormone releasing hormone receptor [K04584]
* PTH1R (101643602): parathyroid hormone receptor 1 [K04585]
* VIPR1 (101655455): vasoactive intestinal peptide receptor 1 [K04589]
* GNAI2 (101641371): guanine nucleotide-binding protein G(i) subunit alpha-2 isoform X1 [K04630]
* GNAI3 (101643144): guanine nucleotide-binding protein G(i) subunit alpha-3 [K04630]
* GNAI1 (101658651): guanine nucleotide-binding protein G(i) subunit alpha-1 [K04630]
* 101650626: neuroendocrine secretory protein 55 [K04632]
* 101654894: guanine nucleotide-binding protein G(s) subunit alpha [K04632]
* 101637893: guanine nucleotide-binding protein G(q) subunit alpha [K04634]
* GNA11 (101648105): guanine nucleotide-binding protein subunit alpha-11 [K04635]
* GNA14 (101664176): guanine nucleotide-binding protein subunit alpha-14 [K04636]
* GNA15 (101660937): guanine nucleotide-binding protein subunit alpha-15 [K04637]
* GNA13 (101645418): guanine nucleotide-binding protein subunit alpha-13 [K04639]
* AMH (101640427): muellerian-inhibiting factor [K04665]
* AMHR2 (101645913): anti-Muellerian hormone type-2 receptor isoform X1 [K04672; EC 2.7.11.30]
* BMPR1A (101653795): bone morphogenetic protein receptor type-1A [K04673; EC 2.7.11.30]
* ACVR1 (101655034): activin receptor type-1 [K04675; EC 2.7.11.30]
* SMAD1 (101638391): mothers against decapentaplegic homolog 1 [K04676]
* STAT3 (101656698): signal transducer and activator of transcription 3 isoform X2 [K04692]
* MCHR2 (101639768): melanin-concentrating hormone receptor 2 [K05054]
* LEPR (101646118): leptin receptor isoform X1 [K05062]
* EPOR (101659086): erythropoietin receptor [K05079]
* GHR (101657488): growth hormone receptor [K05080]
* PRLR (101647370): prolactin receptor [K05081]
* MPL (101644318): thrombopoietin receptor [K05082]
* IGF1R (101643319): insulin-like growth factor 1 receptor [K05087; EC 2.7.10.1]
* CCK (101655773): cholecystokinin [K05226]
* PMCH (101644648): pro-melanin-concentrating hormone [K05229]
* SST (101648200): somatostatin [K05237]
* 101640738: neurophysin 2-like [K05242]
* 101641055: neurophysin 2-like [K05242]
* 101659996: neurophysin 2-like [K05242]
* 101660305: neurophysin 2-like [K05242]
* OXT (101660619): oxytocin-neurophysin 1 [K05243]
* FSHB (101644371): follitropin subunit beta [K05250]
* TSHB (101656953): thyrotropin subunit beta [K05251]
* GNRH1 (101658680): gonadotropin-releasing hormone [K05252]
* TRH (101654080): thyrotropin-releasing hormone [K05253]
* GHRL (101650531): ghrelin [K05254]
* CRH (101654661): corticotropin-releasing hormone [K05256]
* UCN2 (101639316): urocortin 2/3 [K05257]
* UCN3 (101649749): urocortin 2/3 [K05257]
* GIP (101638076): gastric inhibitory polypeptide [K05258]
* GCG (101651055): pro-glucagon [K05259]
* GHRH (101645043): growth hormone-releasing hormone [K05260]
* PTH (101656307): parathyroid hormone [K05261]
* VIP (101663809): vasoactive intestinal peptide [K05264]
* MLN (101640144): motilin [K05265]
* MLNR (101659250): motilin receptor [K05266]
* PRLH (115871190): prolactin-releasing peptide [K05269]
* LEP (101660471): leptin [K05424]
* EPO (101663716): erythropoietin [K05437]
* 101659532: growth hormone [K05438]
* PRL (101657861): prolactin [K05439]
* IGF1 (101644114): insulin-like growth factor I isoform X2 [K05459]
* THRA (101642986): thyroid hormone receptor alpha [K05547]
* 101663528: LOW QUALITY PROTEIN: thyroid hormone receptor alpha-like [K05547]
* SRC (101640115): proto-oncogene tyrosine-protein kinase Src isoform X1 [K05704; EC 2.7.10.2]
* DRD5 (101660946): D(1B) dopamine receptor [K05840]
* PLCB1 (101647679): 1-phosphatidylinositol 4,5-bisphosphate phosphodiesterase beta-1 [K05858; EC 3.1.4.11]
* 101650582: 1-phosphatidylinositol 4,5-bisphosphate phosphodiesterase beta-2 [K05858; EC 3.1.4.11]
* PLCB3 (101651304): 1-phosphatidylinositol 4,5-bisphosphate phosphodiesterase beta-3 isoform X1 [K05858; EC 3.1.4.11]
* PLCB4 (101656854): 1-phosphatidylinositol 4,5-bisphosphate phosphodiesterase beta-4 isoform X3 [K05858; EC 3.1.4.11]
* ITGAV (101643277): integrin alpha-V [K06487]
* ITGB3 (101653361): integrin beta-3 [K06493]
* THPO (101646517): thrombopoietin isoform X1 [K06854]
* IRS2 (101640484): insulin receptor substrate 2 [K07187]
* ADIPOQ (101642090): adiponectin [K07296]
* ADIPOR1 (101638239): adiponectin receptor protein 1 [K07297]
* ADIPOR2 (101658062): adiponectin receptor protein 2 isoform X1 [K07297]
* STK11 (101642015): serine/threonine-protein kinase STK11 isoform X1 [K07298; EC 2.7.11.1]
* PRKG1 (101643055): cGMP-dependent protein kinase 1 isoform X1 [K07376; EC 2.7.11.12]
* GNB3 (101664254): guanine nucleotide-binding protein G(I)/G(S)/G(T) subunit beta-3 [K07825]
* GNG2 (115868702): guanine nucleotide-binding protein G(I)/G(S)/G(O) subunit gamma-2 [K07826]
* RAPGEF3 (101663954): rap guanine nucleotide exchange factor 3 [K08014]
* IAPP (115869114): islet amyloid polypeptide [K08039]
* ADCY1 (101661014): adenylate cyclase type 1 [K08041; EC 4.6.1.1]
* ADCY2 (101645045): adenylate cyclase type 2 [K08042; EC 4.6.1.1]
* ADCY3 (101646509): adenylate cyclase type 3 [K08043; EC 4.6.1.1]
* ADCY4 (101644952): adenylate cyclase type 4 isoform X1 [K08044; EC 4.6.1.1]
* ADCY5 (101646822): adenylate cyclase type 5 [K08045; EC 4.6.1.1]
* ADCY6 (101650470): adenylate cyclase type 6 isoform X1 [K08046; EC 4.6.1.1]
* ADCY7 (101640587): LOW QUALITY PROTEIN: adenylate cyclase type 7 [K08047; EC 4.6.1.1]
* ADCY8 (101652236): adenylate cyclase type 8 isoform X1 [K08048; EC 4.6.1.1]
* ADCY9 (101662031): adenylate cyclase type 9 [K08049; EC 4.6.1.1]
* SLC16A10 (101663395): monocarboxylate transporter 10 [K08187]
* SLC16A2 (101652254): monocarboxylate transporter 8 [K08231]
* THRB (101655865): thyroid hormone receptor beta isoform X1 [K08362]
* RAMP1 (101664635): receptor activity-modifying protein 1 [K08447]
* RAMP2 (101664458): receptor activity-modifying protein 2 [K08448]
* LHB (101647450): lutropin subunit beta [K08521]
* CGA (101640405): glycoprotein hormones alpha chain [K08522]
* ESR1 (101650948): estrogen receptor [K08550]
* ESR2 (101660950): estrogen receptor beta [K08551]
* APPL1 (101647519): DCC-interacting protein 13 alpha [K08733]
* SLCO1C1 (101647792): solute carrier organic anion transporter family member 1C1 isoform X1 [K08747]
* AGT (101653271): angiotensinogen [K09821]
* 101661325: signal transducer and activator of transcription 5A [K11223]
* 101661010: signal transducer and activator of transcription 5B [K11224]
* GUCY2C (101652559): heat-stable enterotoxin receptor [K12320; EC 4.6.1.2]
* NPR1 (101652142): atrial natriuretic peptide receptor 1 [K12323; EC 4.6.1.2]
* NPR2 (101656005): atrial natriuretic peptide receptor 2 isoform X1 [K12324; EC 4.6.1.2]
* NPR3 (101641056): atrial natriuretic peptide clearance receptor [K12325]
* 101653583: calcitonin gene-related peptide 2-like [K12332]
* CALCB (101659456): calcitonin gene-related peptide 2 [K12332]
* NPPA (101664239): natriuretic peptides A [K12334]
* NPPC (101656576): C-type natriuretic peptide [K12336]
* NOS1 (101649945): nitric oxide synthase, brain [K13240; EC 1.14.13.39]
* BMPR1B (101661401): bone morphogenetic protein receptor type-1B isoform X2 [K13578; EC 2.7.11.30]
* GAST (101651368): gastrin [K13768]
* IGF2 (101657076): insulin-like growth factor II [K13769]
* SLC40A1 (101646661): solute carrier family 40 (iron-regulated transporter), member 1 [K14685]
* 101638486: ferroxidase HEPHL1 [K14735; EC 1.16.3.1]
* HEPH (101647059): hephaestin isoform X4 [K14735; EC 1.16.3.1]
* PDYN (101645154): proenkephalin B (prodynorphin) [K15840]
* IRS1 (101650216): insulin receptor substrate 1 [K16172]
* SMAD5 (101642296): mothers against decapentaplegic homolog 5 [K16790]
* SMAD9 (101654011): mothers against decapentaplegic homolog 9 [K16791]
* IRS4 (101652949): insulin receptor substrate 4 [K17446]
* DIO2 (101650089): type II iodothyronine deiodinase [K17904; EC 1.21.99.4]
* PRKG2 (101646984): cGMP-dependent protein kinase 2 isoform X1 [K19477; EC 2.7.11.12]
* PTHLH (101645908): parathyroid hormone-related hormone [K22608]
* HAMP (101654880): hepcidin [K23106]
* UCN (101650679): urocortin [K23142]
* GUCA2B (101640588): guanylate cyclase activator 2 [K25556]
* GUCA2A (101662566): guanylate cyclase activator 2 [K25556]
